LXRs regulate gene expression to control bile acid homeostasis

Organism: Canis familiaris
Source: Reactome R-CFA-9623433

Inferred computationally, by protein orthology, from the curated human pathway; names of forms and residue numbers follow that pathway's proteins.

PMID: 16871576, 14572640

Parent pathway: LXR-mediated signaling

Steps in order:

Step 1. Oxysterol binds to the UGT1A3 gene:LXR:RXR:NCOR complex
LXR ligand + UGT1A3 gene:NR1H2,3:RXR:NCOR => UGT1A3 gene:NR1H2,3:RXR:NR1H2,3 ligand:NCOR
Location: nucleoplasm
Where:
  LXR ligand = any of 24(S),25-EC, 22R-hydroxycholesterol, Cerebrosterol, 27-OH-CHOL
  24(S),25-EC = 24(S),25-epoxycholesterol
  22R-hydroxycholesterol = (22R)-22-hydroxycholesterol
  Cerebrosterol = (24S)-24-hydroxycholesterol
  27-OH-CHOL = (25R)-cholest-5-ene-3beta,26-diol
  UGT1A3 gene:NR1H2,3:RXR:NCOR = complex of Ghost homologue of UGT1A3 gene, NCOR1, NCOR2, LXR:RXR
  NCOR1, NCOR2 = any of NCOR1, NCOR2
  LXR:RXR = any of NR1H2:RXRA, NR1H3:RXRB, NR1H3:RXRA
  NR1H2:RXRA = complex of RXRA, NR1H2
  NR1H3:RXRB = complex of RXRB, NR1H3-1
  NR1H3:RXRA = complex of RXRA, NR1H3-1
  UGT1A3 gene:NR1H2,3:RXR:NR1H2,3 ligand:NCOR = complex of Ghost homologue of UGT1A3 gene, LXR ligand, NCOR1, NCOR2, LXR:RXR
PMID: 16871576
Leads to: step 2

Step 2. Co-repressor complex dissociates from the transcription unit of the UGT1A3 gene
UGT1A3 gene:NR1H2,3:RXR:NR1H2,3 ligand:NCOR => UGT1A3 gene:NR1H2,3:RXR:NR1H2,3 ligand + NCOR1, NCOR2
Location: nucleoplasm
Where:
  UGT1A3 gene:NR1H2,3:RXR:NR1H2,3 ligand = complex of Ghost homologue of UGT1A3 gene, LXR ligand, LXR:RXR
PMID: 12897148, 16871576, 22541735
Leads to: step 3

Step 3. NCOA1 binds the UGT1A3 gene:LXR:RXR:LXR ligand complex
NCOA1 + UGT1A3 gene:NR1H2,3:RXR:NR1H2,3 ligand => UGT1A3 gene:NR1H2,3:RXR:NR1H2,3 ligand:NCOA1
Location: nucleoplasm
Where:
  UGT1A3 gene:NR1H2,3:RXR:NR1H2,3 ligand:NCOA1 = complex of Ghost homologue of UGT1A3 gene, NCOA1, LXR ligand, LXR:RXR
PMID: 16871576

Genes (7): NCOA1, NCOR1, NCOR2, NR1H2, NR1H3, RXRA, RXRB